Fatty acid biosynthesis in Paraburkholderia fynbosensis

Class: Lipid metabolism. Proteins placed by automatic annotation (unreviewed entries).

Member: enoyl-[acyl-carrier-protein] reductase (NADH) (EC 1.3.1.9). Genes: fabI_1 (LMG27177_01579, A0A6J5FP04), fabI_2 (LMG27177_03074, A0A6J5G1V2)
  a 2,3-saturated acyl-[ACP] + NAD(+) = a (2E)-enoyl-[ACP] + NADH + H(+) [RHEA:10240]
Member: enoyl-[acyl-carrier-protein] reductase (NADH) (EC 1.3.1.9); trans-2-enoyl-CoA reductase (NAD(+)) (EC 1.3.1.44). Genes: fabV (LMG27177_00079, A0A6J5FEU1)
  a 2,3-saturated acyl-[ACP] + NAD(+) = a (2E)-enoyl-[ACP] + NADH + H(+) [RHEA:10240]
  a 2,3-saturated acyl-CoA + NAD(+) = a (2E)-enoyl-CoA + NADH + H(+) [RHEA:18177]
Member: beta-ketoacyl-[acyl-carrier-protein] synthase III (EC 2.3.1.180). Genes: fabH_2 (LMG27177_04234, A0A6J5GI04)
  malonyl-[ACP] + acetyl-CoA + H(+) = 3-oxobutanoyl-[ACP] + CO2 + CoA [RHEA:12080]
Member: 3-oxoacyl-[acyl-carrier-protein] reductase (EC 1.1.1.100). Genes: fabG_10 (LMG27177_04232, A0A6J5GBS5)
  a (3R)-hydroxyacyl-[ACP] + NADP(+) = a 3-oxoacyl-[ACP] + NADPH + H(+) [RHEA:17397]
Member: beta-ketoacyl-[acyl-carrier-protein] synthase I (EC 2.3.1.41); beta-ketoacyl-[acyl-carrier-protein] synthase II (EC 2.3.1.179). Genes: fabF_2 (LMG27177_04230, A0A6J5GB85)
  a fatty acyl-[ACP] + malonyl-[ACP] + H(+) = a 3-oxoacyl-[ACP] + holo-[ACP] + CO2 [RHEA:22836]
  (9Z)-hexadecenoyl-[ACP] + malonyl-[ACP] + H(+) = 3-oxo-(11Z)-octadecenoyl-[ACP] + holo-[ACP] + CO2 [RHEA:55040]
Other members. Genes: accB (LMG27177_00659, A0A6J5FGL7), acpM (LMG27177_01056, A0A6J5FIT4), acpP_1 (LMG27177_04231, A0A6J5GGB0)
